One subsystem of AGORA2 Lachnospiraceae nov ERR1022308, a genome-scale metabolic model of Lachnospiraceae nov ERR1022308, version 2.01: 8 reactions and 7 genes.
Reactions are grouped by the subsystem they have in other AGORA2 strains.

- chorismate + L-glutamine => anthranilate + L-glutamate + H+ + Pyruvate in the cytoplasm. anthranilate synthase (EC 4.1.3.27), encoded by ERR1022308.contigs.RAST.CDS.4748 and ERR1022308.contigs.RAST.CDS.4747.
- anthranilate + 5-Phospho-alpha-D-ribose 1-diphosphate => Diphosphate + N-(5-Phospho-D-ribosyl)anthranilate in the cytoplasm. anthranilate phosphoribosyltransferase (EC 2.4.2.18), encoded by ERR1022308.contigs.RAST.CDS.4746.
- N-(5-Phospho-D-ribosyl)anthranilate <=> 1-(2-Carboxyphenylamino)-1-deoxy-D-ribulose 5-phosphate in the cytoplasm. phosphoribosylanthranilate isomerase (EC 5.3.1.24), encoded by ERR1022308.contigs.RAST.CDS.4744.
- 1-(2-Carboxyphenylamino)-1-deoxy-D-ribulose 5-phosphate + H+ => C-(3-Indolyl)-glycerol 3-phosphate + CO2 + H2O in the cytoplasm. indole-3-glycerol-phosphate synthase (EC 4.1.1.48), encoded by ERR1022308.contigs.RAST.CDS.4745.
- C-(3-Indolyl)-glycerol 3-phosphate + L-serine => Glyceraldehyde 3-phosphate + H2O + L-tryptophan in the cytoplasm. tryptophan synthase (indoleglycerol phosphate) (EC 4.2.1.20), encoded by ERR1022308.contigs.RAST.CDS.4743 and ERR1022308.contigs.RAST.CDS.4742.
- C-(3-Indolyl)-glycerol 3-phosphate <=> Glyceraldehyde 3-phosphate + Indole in the cytoplasm. (1S,2R)-1-C-(indol-3-yl)glycerol 3-phosphate (EC 4.2.1.20), encoded by ERR1022308.contigs.RAST.CDS.4743 and ERR1022308.contigs.RAST.CDS.4742.
- Indole + L-serine => H2O + L-tryptophan in the cytoplasm. tryptophan synthase (indole) (EC 4.2.1.122, 4.2.1.20), encoded by ERR1022308.contigs.RAST.CDS.4743 and ERR1022308.contigs.RAST.CDS.4742.
- chorismate + Ammonium => anthranilate + H2O + H+ + Pyruvate in the cytoplasm. anthranilate synthase 2 (EC 4.1.3.27), encoded by ERR1022308.contigs.RAST.CDS.4748 and ERR1022308.contigs.RAST.CDS.4747.

Genes: ERR1022308.contigs.RAST.CDS.4746, ERR1022308.contigs.RAST.CDS.4748, ERR1022308.contigs.RAST.CDS.4747, ERR1022308.contigs.RAST.CDS.4745, ERR1022308.contigs.RAST.CDS.4744, ERR1022308.contigs.RAST.CDS.4743, ERR1022308.contigs.RAST.CDS.4742

Subsystem: Tryptophan metabolism